A KEGG organism pathway
Organism: Selenomonas oralis ATCC 33150 (Prokaryotes > Bacteria > other Bacillota > Selenomonadales)
Genes are placed on KEGG's reference pathway by orthology. The organism may not use every step.
Only part of this genome's gene assignments is listed here.

## Reactions
* L-Methionine => S-Adenosyl-L-methionine. Orthophosphate + Diphosphate + S-Adenosyl-L-methionine <=> ATP + L-Methionine + H2O (R00177, EC 2.5.1.6). Catalysed by S-adenosylmethionine synthetase: metK (ACRTGH_11495).

The pathway described above: One carbon pool by folate - Selenomonas oralis ATCC 33150
KEGG pathway sora00670
Class: Metabolism > Metabolism of cofactors and vitamins
